One subsystem of AGORA2 Burkholderiales bacterium 1 1 47, a genome-scale metabolic model of Burkholderiales bacterium 1 1 47, version 2.01: 4 reactions and 3 genes.

- C-(3-Indolyl)-glycerol 3-phosphate + L-serine -> Glyceraldehyde 3-phosphate + H2O + L-tryptophan in the cytosol. tryptophan synthase (indoleglycerol phosphate) (EC 4.2.1.20), encoded by 469610.4.1791_11.peg.
- 2-Oxoglutarate + L-tryptophan <-> L-glutamate + Indolepyruvate in the cytosol. tryptophan transaminase (EC 2.6.1.27), encoded by 469610.4.peg.344.
- C-(3-Indolyl)-glycerol 3-phosphate -> Glyceraldehyde 3-phosphate + Indole in the cytosol. tryptophan synthase (indoleglycerol phosphate) (EC 4.1.2.8, 4.2.1.20), encoded by 469610.4.peg.1791.
- Indole + L-serine -> H2O + L-tryptophan in the cytosol. tryptophan synthase (indole) (EC 4.2.1.122, 4.2.1.20), encoded by 469610.4.peg.1791.

Subsystem: Tryptophan metabolism